A KEGG organism pathway
Organism: Koleobacter methoxysyntrophicus (Prokaryotes > Bacteria > Clostridia > Koleobacter)
Projected from a reference pathway through KEGG orthologs, so not all of it need apply to this organism.

[Reaction sequence 1]
1) D-Fructose 6-phosphate <=> D-Mannose 6-phosphate. D-Mannose 6-phosphate <=> D-Fructose 6-phosphate (R00772, EC 5.3.1.8). Catalysed by glucose/mannose-6-phosphate isomerase: pgi (H0A61_02751).
2) D-Mannose 6-phosphate <=> D-Mannose 1-phosphate (R01818, EC 5.4.2.8). Catalysed by mannose-1-phosphate guanylyltransferase / phosphomannomutase: cugP (H0A61_02745).
3) D-Mannose 1-phosphate => GDP-mannose. GTP + D-Mannose 1-phosphate <=> Diphosphate + GDP-mannose (R00885, EC 2.7.7.13). Catalysed by mannose-1-phosphate guanylyltransferase / phosphomannomutase: cugP.

[Further reactions]
- D-Fructose 6-phosphate => D-Fructose 1,6-bisphosphate. ATP + D-Fructose 6-phosphate <=> ADP + D-Fructose 1,6-bisphosphate (R00756, EC 2.7.1.11). Catalysed by 6-phosphofructokinase 1: pfkA (H0A61_02716).
- D-Fructose 1,6-bisphosphate => D-Fructose 6-phosphate. D-Fructose 1,6-bisphosphate + H2O <=> D-Fructose 6-phosphate + Orthophosphate (R00762, EC 3.1.3.11). Catalysed by fructose 1,6-bisphosphate aldolase/phosphatase: fbp (H0A61_00088); fructose-1,6-bisphosphatase II: glpX (H0A61_00767).
- D-Fructose 1,6-bisphosphate <=> D-Glyceraldehyde 3-phosphate. D-Fructose 1,6-bisphosphate <=> Glycerone phosphate + D-Glyceraldehyde 3-phosphate (R01068, EC 4.1.2.13). Catalysed by fructose 1,6-bisphosphate aldolase/phosphatase: fbp; fructose-bisphosphate aldolase, class II: fba (H0A61_00769).
- D-Glyceraldehyde 3-phosphate <=> Glycerone phosphate (R01015, EC 5.3.1.1). Catalysed by triosephosphate isomerase (TIM): tpiA (H0A61_02864).
- D-Fructose 1-phosphate <=> Glycerone phosphate + D-Glyceraldehyde (R02568, EC 4.1.2.13). Catalysed by fructose 1,6-bisphosphate aldolase/phosphatase: fbp; fructose-bisphosphate aldolase, class II: fba.
- D-Fructose 1-phosphate => D-Fructose 1,6-bisphosphate. ATP + D-Fructose 1-phosphate <=> ADP + D-Fructose 1,6-bisphosphate (R13203, EC 2.7.1.56). Catalysed by 1-phosphofructokinase: lacC (H0A61_00437).
- D-Fructose => D-Fructose 1-phosphate. Protein N(pi)-phospho-L-histidine + D-Fructose <=> Protein histidine + D-Fructose 1-phosphate (R03232, EC 2.7.1.202). Catalysed by fructose PTS system EIIBC or EIIC component: fruA_1 (H0A61_00435).
- D-Mannose => D-Mannose 6-phosphate. Protein N(pi)-phospho-L-histidine + D-Mannose <=> Protein histidine + D-Mannose 6-phosphate (R02630, EC 2.7.1.191). Catalysed by mannose PTS system EIIA component: levD (H0A61_00399); mannose PTS system EIIC component: sorC (H0A61_00397); mannose PTS system EIID component: manZ (H0A61_00396).
- D-Sorbitol => Sorbitol 6-phosphate. Protein N(pi)-phospho-L-histidine + D-Sorbitol <=> Protein histidine + Sorbitol 6-phosphate (R05820, EC 2.7.1.198). Catalysed by glucitol/sorbitol PTS system EIIA component: srlB (H0A61_01967); glucitol/sorbitol PTS system EIIB component: srlE (H0A61_01966).
- L-Fuculose 1-phosphate => (S)-Lactaldehyde + Glycerone phosphate. L-Fuculose 1-phosphate <=> Glycerone phosphate + (S)-Lactaldehyde (R02262, EC 4.1.2.17). Catalysed by L-fuculose-phosphate aldolase: fucA (H0A61_01101).
- D-Allose 6-phosphate <=> D-Allulose 6-phosphate (R09030, EC 5.3.1.6). Catalysed by ribose 5-phosphate isomerase B: ywlF (H0A61_00664).
- D-Mannitol 1-phosphate <=> D-Fructose 6-phosphate. D-Mannitol 1-phosphate + NAD+ <=> D-Fructose 6-phosphate + NADH + H+ (R00758, EC 1.1.1.17). Catalysed by mannitol-1-phosphate 5-dehydrogenase: mtlD (H0A61_01224).
- Mannitol => D-Mannitol 1-phosphate. Protein N(pi)-phospho-L-histidine + Mannitol <=> Protein histidine + D-Mannitol 1-phosphate (R02704, EC 2.7.1.197). Catalysed by mannitol PTS system EIIA component: mtlF (H0A61_01223); mannitol PTS system EIICBA or EIICB component: mtlA (H0A61_01221).

Name of this pathway: Fructose and mannose metabolism - Koleobacter methoxysyntrophicus
KEGG pathway kme00051
Class: Metabolism > Carbohydrate metabolism

[Modules complete in this genome]
- GDP-Man biosynthesis, Fru-6P => GDP-Man (M01000)
